Pathway: Lipopolysaccharide biosynthesis - Spirosoma oryzicola
KEGG pathway soq00540
Organism: Spirosoma oryzicola (Prokaryotes > Bacteria > Bacteroidota > Spirosoma)
Derived from the reference map by orthology, which does not show that the pathway is active here.
Class: Metabolism > Glycan biosynthesis and metabolism

Lipopolysaccharide (LPS) is the major component of the outer membrane of Gram-negative bacteria consisting of three domains: a hydrophobic anchor called lipid A, a non-repeating core oligosaccharide (OS) and a repetitive glycan polymer called O-antigen or O-polysaccharide (O-PS). The enzymes for the biosynthesis of lipid A are well conserved among Gram-negative bacterial species. The core OS connecting lipid A with O-antigen is divided into inner and outer parts. Five core types, K-12 and R1-R4, are identified in Escherichia coli, with the common inner part composed of Kdo (ketodeoxyoctulosonic acid) and Hep (heptose) residues and the outer part made of various sugar residues. O-antigen is the most variable part used for serotyping of pathogenic Escherichia coli, where about 170 types are known. All three domains are involved in toxicity, pathogenicity, antimicrobial resistance and other activities.

KDO2-lipid A biosynthesis, Raetz pathway, LpxL-LpxM type (module M00060, partly present)
Step 1: UDP-N-acetyl-alpha-D-glucosamine => UDP-3-O-(3-hydroxytetradecanoyl)-N-acetylglucosamine. (3R)-3-Hydroxytetradecanoyl-[acyl-carrier protein] + UDP-N-acetyl-alpha-D-glucosamine <=> Acyl-carrier protein + UDP-3-O-(3-hydroxytetradecanoyl)-N-acetylglucosamine (R04567, EC 2.3.1.129). Catalysed by UDP-N-acetylglucosamine acyltransferase: lpxA (LQ777_06690).
Step 2: UDP-3-O-(3-hydroxytetradecanoyl)-N-acetylglucosamine => UDP-3-O-(3-hydroxytetradecanoyl)-D-glucosamine. UDP-3-O-(3-hydroxytetradecanoyl)-N-acetylglucosamine + H2O <=> UDP-3-O-(3-hydroxytetradecanoyl)-D-glucosamine + Acetate (R04587, EC 3.5.1.108). Catalysed by UDP-3-O-[3-hydroxymyristoyl] N-acetylglucosamine deacetylase / 3-hydroxyacyl-[acyl-carrier-protein] dehydratase: LQ777_06685.
Step 3: UDP-3-O-(3-hydroxytetradecanoyl)-D-glucosamine => UDP-2,3-bis(3-hydroxytetradecanoyl)glucosamine. UDP-3-O-(3-hydroxytetradecanoyl)-D-glucosamine + (3R)-3-Hydroxytetradecanoyl-[acyl-carrier protein] <=> UDP-2,3-bis(3-hydroxytetradecanoyl)glucosamine + Acyl-carrier protein (R04550, EC 2.3.1.191). Catalysed by UDP-3-O-[3-hydroxymyristoyl] glucosamine N-acyltransferase: lpxD (LQ777_06680).
Step 4: UDP-2,3-bis(3-hydroxytetradecanoyl)glucosamine => Lipid X. UDP-2,3-bis(3-hydroxytetradecanoyl)glucosamine + H2O <=> UMP + Lipid X (R04549, EC 3.6.1.54). Catalysed by UDP-2,3-diacylglucosamine hydrolase: LQ777_13070.
Step 5: UDP-2,3-bis(3-hydroxytetradecanoyl)glucosamine + Lipid X => Lipid A disaccharide. UDP-2,3-bis(3-hydroxytetradecanoyl)glucosamine + Lipid X <=> UDP + Lipid A disaccharide (R04606, EC 2.4.1.182). Catalysed by lipid-A-disaccharide synthase: lpxB (LQ777_03970).
Step 6: Lipid A disaccharide => 2,3,2'3'-Tetrakis(3-hydroxytetradecanoyl)-D-glucosaminyl-1,6-beta-D-glucosamine 1,4'-bisphosphate. ATP + Lipid A disaccharide <=> ADP + 2,3,2'3'-Tetrakis(3-hydroxytetradecanoyl)-D-glucosaminyl-1,6-beta-D-glucosamine 1,4'-bisphosphate (R04657, EC 2.7.1.130). Catalysed by tetraacyldisaccharide 4'-kinase: lpxK (LQ777_14930).
Step 7: 2,3,2'3'-Tetrakis(3-hydroxytetradecanoyl)-D-glucosaminyl-1,6-beta-D-glucosamine 1,4'-bisphosphate => 3-Deoxy-D-manno-octulosonyl-lipid IV(A). 2,3,2'3'-Tetrakis(3-hydroxytetradecanoyl)-D-glucosaminyl-1,6-beta-D-glucosamine 1,4'-bisphosphate + CMP-3-deoxy-D-manno-octulosonate <=> 3-Deoxy-D-manno-octulosonyl-lipid IV(A) + CMP (R04658, EC 2.4.99.12). Catalysed by 3-deoxy-D-manno-octulosonic-acid transferase: LQ777_02710.
Step 8: 3-Deoxy-D-manno-octulosonyl-lipid IV(A) => KDO2-lipid IVA. 3-Deoxy-D-manno-octulosonyl-lipid IV(A) + CMP-3-deoxy-D-manno-octulosonate <=> KDO2-lipid IVA + CMP (R05074, EC 2.4.99.13). Catalysed by 3-deoxy-D-manno-octulosonic-acid transferase: LQ777_02710.
Step 9: KDO2-lipid IVA => Lauroyl-KDO2-lipid IV(A). Dodecanoyl-[acyl-carrier protein] + KDO2-lipid IVA <=> Lauroyl-KDO2-lipid IV(A) + Acyl-carrier protein (R05146, EC 2.3.1.241). Catalysed by Kdo2-lipid IVA lauroyltransferase/acyltransferase: LQ777_14730, LQ777_28115.
Step 10: Lauroyl-KDO2-lipid IV(A) => KDO2-lipid A. Reaction R05075. No gene is listed for this step.

Further reactions
4'-Dephosphorylated 1-PEtN-KDO-lipid A => H. pylori KDO-lipid A. 4'-Dephosphorylated 1-PEtN-KDO-lipid A + H2O <=> H. pylori KDO-lipid A + (R)-3-(Tetradecanoyloxy)hexadecanoic acid (R12204, EC 3.1.1.-). Catalysed by lipid A 3-O-deacylase: LQ777_03640, LQ777_09000.
KDO2-lipid A => 3'-O-Deacylated KDO2-lipid A. KDO2-lipid A + H2O <=> 3'-O-Deacylated KDO2-lipid A + (R)-3-(Tetradecanoyloxy)tetradecanoic acid (R12196, EC 3.1.1.-). Catalysed by lipid A 3-O-deacylase: LQ777_03640, LQ777_09000.
D-Arabinose 5-phosphate => 3-Deoxy-D-manno-octulosonate 8-phosphate. 3-Deoxy-D-manno-octulosonate 8-phosphate + Orthophosphate <=> Phosphoenolpyruvate + D-Arabinose 5-phosphate + H2O (R03254, EC 2.5.1.55). Catalysed by 2-dehydro-3-deoxyphosphooctonate aldolase (KDO 8-P synthase): kdsA (LQ777_05975).
3-Deoxy-D-manno-octulosonate 8-phosphate => 3-Deoxy-D-manno-octulosonate. 3-Deoxy-D-manno-octulosonate 8-phosphate + H2O <=> 3-Deoxy-D-manno-octulosonate + Orthophosphate (R03350, EC 3.1.3.45). Catalysed by 3-deoxy-D-manno-octulosonate 8-phosphate phosphatase (KDO 8-P phosphatase): LQ777_00610, LQ777_05980.
3-Deoxy-D-manno-octulosonate => CMP-3-deoxy-D-manno-octulosonate. CTP + 3-Deoxy-D-manno-octulosonate <=> Diphosphate + CMP-3-deoxy-D-manno-octulosonate (R03351, EC 2.7.7.38). Catalysed by 3-deoxy-manno-octulosonate cytidylyltransferase (CMP-KDO synthetase): kdsB (LQ777_05985).
Sedoheptulose 7-phosphate <=> D-glycero-beta-D-manno-Heptose 7-phosphate (R05645, EC 5.3.1.28). Catalysed by D-sedoheptulose 7-phosphate isomerase: lpcA (LQ777_01665), LQ777_18870.
D-glycero-beta-D-manno-Heptose 7-phosphate => D-glycero-beta-D-manno-Heptose 1,7-bisphosphate. ATP + D-glycero-beta-D-manno-Heptose 7-phosphate <=> ADP + D-glycero-beta-D-manno-Heptose 1,7-bisphosphate (R05646, EC 2.7.1.167). Catalysed by D-glycero-beta-D-manno-heptose-7-phosphate kinase: LQ777_21745.
D-glycero-beta-D-manno-Heptose 1,7-bisphosphate => D-glycero-beta-D-manno-Heptose 1-phosphate. D-glycero-beta-D-manno-Heptose 1,7-bisphosphate + H2O <=> D-glycero-beta-D-manno-Heptose 1-phosphate + Orthophosphate (R05647, EC 3.1.3.82). Catalysed by D-glycero-D-manno-heptose 1,7-bisphosphate phosphatase: LQ777_00130, LQ777_11865.
D-glycero-beta-D-manno-Heptose 1-phosphate => ADP-D-glycero-beta-D-manno-heptose. ATP + D-glycero-beta-D-manno-Heptose 1-phosphate <=> Diphosphate + ADP-D-glycero-beta-D-manno-heptose (R05644, EC 2.7.7.70). Catalysed by D-glycero-beta-D-manno-heptose 1-phosphate adenylyltransferase: rfaE2 (LQ777_20335).
ADP-D-glycero-beta-D-manno-heptose <=> ADP-L-glycero-beta-D-manno-heptose (R05176, EC 5.1.3.20). Catalysed by ADP-L-glycero-D-manno-heptose 6-epimerase: rfaD (LQ777_03960).
Sedoheptulose 7-phosphate <=> D-glycero-alpha-D-manno-Heptose 7-phosphate (R09769, EC 5.3.1.28). Catalysed by D-sedoheptulose 7-phosphate isomerase: lpcA, LQ777_18870.
D-glycero-alpha-D-manno-Heptose 1,7-bisphosphate => D-glycero-alpha-D-manno-Heptose 1-phosphate. D-glycero-alpha-D-manno-Heptose 1,7-bisphosphate + H2O <=> D-glycero-alpha-D-manno-Heptose 1-phosphate + Orthophosphate (R09771, EC 3.1.3.83). Catalysed by D-glycero-D-manno-heptose 1,7-bisphosphate phosphatase: LQ777_00130, LQ777_11865.
Octadecanoyl-[acyl-carrier protein] + H. pylori KDO2-lipid IVA <=> Stearoyl-KDO2-lipid IVA + Acyl-carrier protein (R12193, EC 2.3.1.-). Catalysed by Kdo2-lipid IVA lauroyltransferase/acyltransferase: LQ777_14730, LQ777_28115.
D-Arabinose 5-phosphate <=> D-Ribulose 5-phosphate (R01530, EC 5.3.1.13). Catalysed by arabinose-5-phosphate isomerase: LQ777_23440.
3-Deoxy-D-manno-octulosonyl-lipid IV(A) + CMP-3-deoxy-D-manno-octulosonate <=> Di[3-deoxy-D-manno-octulosonyl]-lipid IV(A) + CMP (R06285, EC 2.4.99.13). Catalysed by 3-deoxy-D-manno-octulosonic-acid transferase: LQ777_02710.

Other genes on the map
LQ777_17505: glycosyltransferase family 9 protein [K02843; EC 2.4.99.24]
